LPS lipid A biosynthesis in Pseudonocardia endophytica

Class: Bacterial outer membrane biogenesis. Proteins placed by automatic annotation (unreviewed entries).

Member: glucosamine-1-phosphate N-acetyltransferase (EC 2.3.1.157); UDP-N-acetylglucosamine diphosphorylase (EC 2.7.7.23). Genes: glmU (EV378_2482, A0A4R1HYM2)
  alpha-D-glucosamine 1-phosphate + acetyl-CoA = N-acetyl-alpha-D-glucosamine 1-phosphate + CoA + H(+) [RHEA:13725]
  N-acetyl-alpha-D-glucosamine 1-phosphate + UTP + H(+) = UDP-N-acetyl-alpha-D-glucosamine + diphosphate [RHEA:13509]
